EMBL GEMs Caldisalinibacter kiritimatiensis L21 TH D2: Exchange and demand reactions
Organism: Caldisalinibacter kiritimatiensis L21 TH D2
129 reactions.

Boundary reactions, extracellular space, both ways: D-Glucose; H2O; H+; 2 Hydroxymethyl phenol; 2-Phosphoglycolate; L-Leucine; 3-Methylbutanoic acid; 3-Oxoadipate; L-alanine-D-glutamate-meso-2,6-diaminoheptanedioate; L-Alanine; Chloride; 5-Methylthio-D-ribose; 6-Phospho-D-gluconate; 4-Aminobutanoate; Acetoacetate; Acetaldehyde; Acetate; Phosphate; Riboflavin; Ammonium; Adenine; L-Malate; D-Alanyl-D-alanine; L-Cysteine; D-Alanine; L-Arginine; Cys-Gly; Maltose; Maltotriose; N-Acetyl-D-glucosamine(anhydrous)N-Acetylmuramic acid; D Arabinose; Fe3+; Arbutin; L-Lysine; Ornithine; L-Aspartate; L-Phenylalanine; Potassium; L-Proline; Cellobiose; Methanol; Butyrate (n-C4:0); Benzoate; Calcium; 1,5-Diaminopentane; Citrate; Magnesium; Mn2+; Co2+; Zinc; Formate; CO2; Cu2+; O2; L-Glutamate; Cytidine; Deoxycytidine; 2-Dehydro-3-deoxy-D-gluconate; D-Lactate; Deoxyribose; Ethanolamine; Ethanol; H2; Fe2+; D-Fructose; L-Fucose; D-Galactose; D-Glucosamine; D-Gluconate; D Gluconate; D-Glucuronate; Glycerol 3-phosphate; Glycine betaine; Glycerol; Guanine; Hydrogen sulfide; L-Histidine; 4-Hydroxyphenylacetate; Hydroquinone; Hypoxanthine; L-Isoleucine; Lactose; L-Lactate; Maltotetraose; D-Mannose; Two linked disacharide pentapeptide murein units (uncrosslinked, middle of chain); Two disacharide linked murein units, pentapeptide crosslinked tetrapeptide (A2pm->D-ala) (middle of chain); Two disacharide linked murein units, pentapeptide corsslinked tripeptide (A2pm->A2pm) (middle of chain); Three linked disacharide pentapeptide murein units (uncrosslinked, middle of chain); Three disacharide linked murein units (pentapeptide crosslinked tetrapeptide (A2pm->D-ala) tetrapeptide corsslinked tetrapeptide (A2pm->D-ala)) (middle of chain); Two disacharide linked murein units, tetrapeptide corsslinked tetrapeptide (A2pm->D-ala) (middle of chain); Three disacharide linked murein units (tetrapeptide crosslinked tetrapeptide (A2pm->D-ala) & tetrapeptide corsslinked tetrapeptide (A2pm->D-ala)) (middle of chain); Two linked disacharide pentapeptide and tetrapeptide murein units (uncrosslinked, middle of chain); Two linked disacharide tetrapeptide murein units (uncrosslinked, middle of chain); Two linked disacharide tetrapeptide and tripeptide murein units (uncrosslinked, middle of chain); Two linked disacharide pentapeptide and tripeptide murein units (uncrosslinked, middle of chain); Undecaprenyl-diphospho-N-acetylmuramoyl-(N-acetylglucosamine)-L-ala-D-glu-meso-2,6-diaminopimeloyl-D-ala-D-ala; Undecaprenyl diphosphate; Nitrite; Nitrate; Uridine; Phenylacetic acid; (R)-Pantothenate; Propionate (n-C3:0); Putrescine; Pullulan (n=1200 repeat units, alpha-1,4 and alph-1,6 bounds); Pyruvate; Sulfate; L-Tryptophan; L-Valine; Raffinose; Spermidine; Urea; D-Ribose; Salicin; D-Sorbitol; Sulfur; Sucrose; Thymidine; Toluene; Trehalose; Undecaprenyl phosphate; Uracil; Xanthosine; Xylan (12 backbone units, 3 glcur side chain); Xylan (4 backbone units, 1 glcur side chain); Xylan (8 backbone units, 2 glcur side chain).
Boundary reactions, cytosol, leaves the system: 4-Hydroxy-benzyl alcohol; 5'-deoxyribose.